Mismatch repair - Ursus arctos (brown bear)
KEGG pathway uah03430
Organism: Ursus arctos (brown bear) (Eukaryotes > Animals > Mammals > Carnivora)
Genes are placed on KEGG's reference pathway by orthology. The organism may not use every step.
Class: Genetic Information Processing > Replication and repair

DNA mismatch repair (MMR) is a highly conserved biological pathway that plays a key role in maintaining genomic stability. MMR corrects DNA mismatches generated during DNA replication, thereby preventing mutations from becoming permanent in dividing cells. MMR also suppresses homologous recombination and was recently shown to play a role in DNA damage signaling. Defects in MMR are associated with genome-wide instability, predisposition to certain types of cancer including HNPCC, resistance to certain chemotherapeutic agents, and abnormalities in meiosis and sterility in mammalian systems. The Escherichia coli MMR pathway has been extensively studied and is well characterized. In E. coli, the mismatch-activated MutS-MutL-ATP complex licenses MutH to incise the nearest unmethylated GATC sequence. UvrD and an exonuclease generate a gap. This gap is filled by pol III and DNA ligase. The GATC sites are then methylated by Dam. Several human MMR proteins have been identified based on their homology to E. coli MMR proteins. These include human homologs of MutS and MutL. Although E. coli MutS and MutL proteins are homodimers, human MutS and MutL homologs are heterodimers. The role of hemimethylated dGATC sites as a signal for strand discrimination is not conserved from E. coli to human. Human MMR is presumed to be nick-directed in vivo, and is thought to discriminate daughter and template strands using a strand-specific nick.

Genes:
POLD1 (113247242): DNA polymerase delta catalytic subunit [K02327; EC 2.7.7.7]
POLD2 (113257896): DNA polymerase delta subunit 2 [K02328]
SSBP1 (113265297): single-stranded DNA-binding protein, mitochondrial isoform X2 [K03111]
POLD3 (113269314): DNA polymerase delta subunit 3 isoform X1 [K03504]
POLD4 (113244035): DNA polymerase delta subunit 4 isoform X2 [K03505]
PCNA (113258365): proliferating cell nuclear antigen [K04802]
RPA1 (113269132): replication protein A 70 kDa DNA-binding subunit isoform X3 [K07466]
MLH1 (113253768): DNA mismatch repair protein Mlh1 isoform X1 [K08734]
MSH2 (113245944): DNA mismatch repair protein Msh2 isoform X1 [K08735]
MSH3 (113255156): DNA mismatch repair protein Msh3 isoform X1 [K08736]
MSH6 (113245929): DNA mismatch repair protein Msh6 [K08737]
MLH3 (113270322): DNA mismatch repair protein MLH3 [K08739]
RPA2 (113268426): replication protein A 32 kDa subunit [K10739]
RPA3 (113260519): replication protein A 14 kDa subunit [K10740]
RPA4 (113244285): replication protein A 30 kDa subunit [K10741]
EXO1 (113246864): exonuclease 1 [K10746; EC 3.1.-.-]
LIG1 (113243358): DNA ligase 1 isoform X1 [K10747; EC 6.5.1.1, 6.5.1.6, 6.5.1.7]
RFC1 (113262419): replication factor C subunit 1 isoform X1 [K10754]
RFC4 (113253907): replication factor C subunit 4 [K10755]
RFC2 (113267778): replication factor C subunit 2 [K10755]
RFC3 (113251252): replication factor C subunit 3 [K10756]
RFC5 (113267017): replication factor C subunit 5 isoform X1 [K10756]
PMS2 (113267933): DNA mismatch repair protein PMS2 [K10858]
